# Ppfia3
Organism: Rattus norvegicus (translated from human by orthology)
Evidence: text mining, prediction, high-throughput screens or automatic expansion of pathway diagrams; not curated as such by hand
Identifier: F1LSE6

Text-mined or predicted regulation:
Cdk1 (Cyclin-dependent kinase 1) acts on Ppfia3 [NetworKIN; PMID 17570479]
Gsk3b acts on Ppfia3 [NetworKIN; PMID 17570479]
Transcription factors without a cited paper, each regulates transcription of Ppfia3: A0A0G2K7Q3, A0A8I5ZJF5, A0A8I6AMA1, A6HRJ3, A6I0N3, A6JIQ4, A6KIC0, Arid2, Atf7, Bhlhe40, Cebpd, Creb1, Creb3l1, Crem, E2f4, E2f6, Foxk2, Foxp2, Hbp1, Hsf1, Irf1, Kdm5b, Klf1, Klf5, Max, Mnt, Mxi1, Myc, Neurod1, Nfe2l2, Nfkb1, Nfya, Nfyb, Nrf1, Rara, Six5, Sp2, Srebf1, Tbp, Tgif2, Thap1, Zbtb7a, Zkscan1 [ReMap, DoRothEA confidence D]; A0A8I5ZMQ8, Ets1, Fos, Hnf4a, Mitf, Tfap2c [PAZAR, DoRothEA confidence D]; Egr1 [PAZAR, ReMap, DoRothEA confidence B]; Maz, Sox9, Sp1 [HOCOMOCO, ReMap, DoRothEA confidence C]; Rxra [ENCODE-proximal]; Sp4, Znf740 [JASPAR, ReMap, DoRothEA confidence C]; Tfap2a [ARACNe-GTEx, ReMap, DoRothEA confidence C]